One subsystem of Gut microbiome atlas model msp_0185, a genome-scale metabolic model of unclassified Lachnospiraceae (metagenomic species pangenome msp_0185): 7 reactions.
The model file names no subsystems; reactions are grouped by the subsystem or pathway that their identifiers have in BiGG, VMH, KEGG or MetaCyc, so a group may be only a fragment of its pathway.

1. ATP:D-glucose 6-phosphotransferase, EC 2.7.1.1, 2.7.1.2
   ATP + D-Glucose → ADP + D-glucose-6-phosphate  (cytosol)

2. myo-Inositol:NAD+ 2-oxidoreductase, EC 1.1.1.18
   NADH + H+ + 2-Inosose → NAD + L-Inositol  (cytosol)

3. 1D-myo-Inositol 3-phosphate phosphahydrolase, EC 3.1.3.25
   H2O + Inositol 3-phosphate → Phosphate + H+ + L-Inositol  (cytosol)

4. ATP:streptomycin 6-phosphotransferase, EC 2.7.1.72
   ATP + Streptomycin → ADP + Streptomycin 6-phosphate  (cytosol)

5. dTTP:alpha-D-glucose-1-phosphate thymidylyltransferase, EC 2.7.7.24, 2.7.7.33
   Glucose-1-phosphate + TTP ⇌ PPi + dTDPglucose  (cytosol)

6. dTDPglucose 4,6-hydro-lyase, EC 4.2.1.46
   dTDPglucose → H2O + dTDP-4-oxo-6-deoxy-D-glucose  (cytosol)

7. dTDP-6-deoxy-L-mannose:NADP+ 4-oxidoreductase, EC 1.1.1.133
   NADPH + H+ + dTDP-4-oxo-L-rhamnose → NADP + dTDP-rhamnose  (cytosol)

Subsystem: Streptomycin biosynthesis